Homologous recombination - Lemur catta (Ring-tailed lemur)
KEGG pathway lcat03440
Organism: Lemur catta (Ring-tailed lemur) (Eukaryotes > Animals > Mammals > Primates)
Derived from the reference map by orthology, which does not show that the pathway is active here.
Class: Genetic Information Processing > Replication and repair

Interactions and regulation (reference wiring, genes placed by orthology)
* Key: -> activation, -| inhibition, => induced expression, =| repressed expression, --- binding, -+- dissociation, ..> indirect effect, -/- lost interaction, ... state change.
* ATM phosphorylates BRCA1
* BRCA1 --- BRIP1; BARD1; RBBP8; PALB2; ABRAXAS1/123636650 [FAM175A]
* BRCA1 is linked to BRCA2 and SEM1 (relation type not given)
* RBBP8 --- MRE11
* BRIP1 --- TOPBP1
* BRCA2 --- SEM1
* PALB2 --- BRCA2
* RAD50 --- MRE11; RBBP8
* RAD50 is linked to NBN (relation type not given)
* BABAM1 --- BABAM2; BRCC3/123638837 [BRCC3]; ABRAXAS1/123636650 [FAM175A]
* BABAM1 is linked to UIMC1 (relation type not given)
* SYCP3 -| BRCA2

Genes
* PNPT1 (123636931): polyribonucleotide nucleotidyltransferase 1, mitochondrial isoform X1 [K00962; EC 2.7.7.8]
* CDK1 (123649668): cyclin-dependent kinase 1 [K02087; EC 2.7.11.22, 2.7.11.23]
* CDK2 (123639673): cyclin-dependent kinase 2 isoform X1 [K02206; EC 2.7.11.22]
* MCM5 (123639319): DNA replication licensing factor MCM5 [K02209; EC 5.6.2.3]
* MCM7 (123631606): DNA replication licensing factor MCM7 [K02210; EC 5.6.2.3]
* MCM4 (123644555): DNA replication licensing factor MCM4 isoform X1 [K02212; EC 5.6.2.3]
* CHEK1 (123641207): serine/threonine-protein kinase Chk1 isoform X1 [K02216; EC 2.7.11.1]
* POLD1 (123623781): DNA polymerase delta catalytic subunit isoform X1 [K02327; EC 2.7.7.7]
* POLD2 (123647603): LOW QUALITY PROTEIN: DNA polymerase delta subunit 2 [K02328]
* MCM2 (123625732): DNA replication licensing factor MCM2 [K02540; EC 5.6.2.3]
* MCM3 (123632941): DNA replication licensing factor MCM3 isoform X1 [K02541; EC 5.6.2.3]
* MCM6 (123643640): DNA replication licensing factor MCM6 isoform X1 [K02542; EC 5.6.2.3]
* RAD1 (123648623): cell cycle checkpoint protein RAD1 [K02830; EC 3.1.11.2]
* SSBP1 (123647641): single-stranded DNA-binding protein, mitochondrial [K03111]
* TOP3A (123621102): DNA topoisomerase 3-alpha isoform X1 [K03165; EC 5.6.2.1]
* TOP3B (123626224): DNA topoisomerase 3-beta-1 [K03165; EC 5.6.2.1]
* POLD3 (123641038): DNA polymerase delta subunit 3 isoform X1 [K03504]
* POLD4 (123642859): DNA polymerase delta subunit 4 [K03505]
* TP53 (123650900): cellular tumor antigen p53 [K04451]
* RAD51 (123625974): DNA repair protein RAD51 homolog 1 [K04482]
* ATM (123641731): serine-protein kinase ATM [K04728; EC 2.7.11.1]
* ATR (123630128): serine/threonine-protein kinase ATR [K06640; EC 2.7.11.1]
* CHEK2 (123625798): serine/threonine-protein kinase Chk2 [K06641; EC 2.7.11.1]
* RAD17 (123648329): cell cycle checkpoint protein [K06662]
* RPA1 (123620681): replication protein A 70 kDa DNA-binding subunit isoform X1 [K07466]
* MLH1 (123627319): DNA mismatch repair protein Mlh1 isoform X1 [K08734]
* MSH6 (123636898): DNA mismatch repair protein Msh6 isoform X1 [K08737]
* BRCA2 (123648995): breast cancer type 2 susceptibility protein [K08775]
* MUS81 (123641288): crossover junction endonuclease MUS81 [K08991; EC 3.1.22.-]
* SLX4 (123631980): structure-specific endonuclease subunit SLX4 [K10484]
* 123635514: ubiquitin-conjugating enzyme E2 N-like [K10580; EC 2.3.2.23]
* UBE2N (123639446): ubiquitin-conjugating enzyme E2 N [K10580; EC 2.3.2.23]
* 123647638: ubiquitin-conjugating enzyme E2 N-like [K10580; EC 2.3.2.23]
* HERC2 (123644817): E3 ubiquitin-protein ligase HERC2 [K10595; EC 2.3.2.26]
* BRCA1 (123620994): breast cancer type 1 susceptibility protein isoform X1 [K10605; EC 2.3.2.27]
* RAD18 (123623152): E3 ubiquitin-protein ligase RAD18 isoform X1 [K10627; EC 2.3.2.27]
* RNF8 (123631844): E3 ubiquitin-protein ligase RNF8 isoform X1 [K10667; EC 2.3.2.27]
* BARD1 (123643507): BRCA1-associated RING domain protein 1 [K10683]
* UBE2V1 (123622716): ubiquitin-conjugating enzyme E2 variant [K10704]
* 123639950: ubiquitin-conjugating enzyme E2 variant [K10704]
* UBE2V2 (123644554): ubiquitin-conjugating enzyme E2 variant [K10704]
* TOPBP1 (123628907): topoisomerase (DNA) II binding protein 1 [K10728]
* RECQL4 (123644845): ATP-dependent DNA helicase Q4 isoform X1 [K10730; EC 5.6.2.4]
* RPA2 (123634320): replication protein A 32 kDa subunit [K10739]
* RPA3 (123647230): replication protein A 14 kDa subunit [K10740]
* DNA2 (123650418): DNA replication ATP-dependent helicase/nuclease DNA2 [K10742; EC 5.6.2.3, 3.1.-.-]
* EXO1 (123627461): exonuclease 1 isoform X1 [K10746; EC 3.1.-.-]
* LIG1 (123623880): DNA ligase 1 isoform X1 [K10747; EC 6.5.1.1, 6.5.1.6, 6.5.1.7]
* MRE11 (123642204): double-strand break repair protein MRE11 [K10865]
* RAD50 (123637749): DNA repair protein RAD50 [K10866; EC 3.6.-.-]
* NBN (123644998): nibrin [K10867]
* RAD51B (123647561): RAD51-like protein 1 [K10869]
* RAD51C (123620424): RAD51-like protein 2 [K10870]
* RAD51D (123620334): RAD51-like protein 3 [K10871]
* RAD52 (123640200): DNA repair and recombination protein RAD52 [K10873]
* RAD54L (123634182): DNA repair and recombination protein RAD54 and RAD54-like protein [K10875; EC 5.6.2.-]
* 123644585: DNA repair and recombination protein RAD54B [K10877; EC 5.6.2.-]
* XRCC2 (123647244): DNA-repair protein XRCC2 [K10879]
* XRCC3 (123643990): DNA-repair protein XRCC3 [K10880]
* SEM1 (123646853): 26S proteasome complex subunit SEM1 isoform X1 [K10881]
* FANCM (123649708): fanconi anemia group M protein [K10896]
* PALB2 (123632486): partner and localizer of BRCA2 [K10897]
* WRN (123626485): Werner syndrome ATP-dependent helicase isoform X1 [K10900; EC 5.6.2.4]
* BLM (123645107): Bloom syndrome protein isoform X1 [K10901; EC 5.6.2.4]
* RECQL5 (123650798): ATP-dependent DNA helicase Q5 isoform X1 [K10902; EC 5.6.2.4]
* HUS1 (123647097): HUS1 checkpoint protein [K10903]
* ATRIP (123623315): ATR interacting protein [K10905]
* RMI1 (123645774): RecQ-mediated genome instability protein 1 [K10990]
* RAD9A (123642852): cell cycle checkpoint control protein RAD9A isoform X1 [K10994; EC 3.1.11.2]
* RTEL1 (123622782): regulator of telomere elongation helicase 1 isoform X1 [K11136; EC 5.6.2.3]
* 123627362: histone H2A.Z [K11251]
* 123628152: histone H2A-Bbd type 2/3 [K11251]
* 123628802: histone H2A-Bbd type 2/3 [K11251]
* 123633488: histone H2A.Z-like [K11251]
* 123633895: histone H2A type 2-A [K11251]
* 123633901: histone H2A type 2-A [K11251]
* 123633904: histone H2A type 2-B [K11251]
* 123633905: histone H2A type 2-C [K11251]
* 123637794: core histone macro-H2A.1 isoform X1 [K11251]
* 123638380: histone H2A type 1-C [K11251]
* 123638381: histone H2A type 1-H-like [K11251]
* 123638382: histone H2A type 1-B [K11251]
* 123638383: histone H2A type 1-D [K11251]
* 123638385: histone H2A type 1 [K11251]
* 123638386: histone H2A type 1-F [K11251]
* 123638387: histone H2A type 1-B [K11251]
* 123638390: histone H2A type 1-D-like [K11251]
* 123638391: histone H2A type 1-H [K11251]
* 123638392: histone H2A type 1-J [K11251]
* 123638924: LOW QUALITY PROTEIN: histone H2A type 1-A [K11251]
* 123639972: histone H2A.J [K11251]
* 123641491: histone H2AX [K11251]
* 123641872: histone H2A-Bbd type 1 [K11251]
* 123647620: histone H2A.V [K11251]
* 123649114: histone H2A type 3 [K11251]
* 123650440: core histone macro-H2A.2 [K11251]
* PDS5A (123637380): sister chromatid cohesion protein PDS5 [K11267]
* PDS5B (123648994): sister chromatid cohesion protein PDS5 [K11267]
* 123625651: LOW QUALITY PROTEIN: histone H1.10 [K11275]
* H1-5 (123638372): histone H1.5 [K11275]
* H1-4 (123638374): histone H1.4 [K11275]
* H1-1 (123638375): histone H1.1 [K11275]
* H1-2 (123638376): histone H1.2 [K11275]
* H1-6 (123638788): histone H1t [K11275]
* BRCC3 (123628906): lys-63-specific deubiquitinase BRCC36 isoform X1 [K11864; EC 3.4.19.-]
* 123638837: LOW QUALITY PROTEIN: lys-63-specific deubiquitinase BRCC36-like [K11864; EC 3.4.19.-]
* BABAM2 (123636750): BRISC and BRCA1-A complex member 2 isoform X1 [K12173]
* SLX1A (123632784): structure-specific endonuclease subunit SLX1 [K15078; EC 3.6.1.-]
* PIF1 (123631267): ATP-dependent DNA helicase PIF1 [K15255; EC 5.6.2.3]
* GEN1 (123636614): holliday junction resolvase GEN1/YEN1 [K15338; EC 3.1.-.-]
* BRIP1 (123620396): Fanconi anemia group J protein isoform X1 [K15362; EC 5.6.2.3]
* RMI2 (123632386): RecQ-mediated genome instability protein 2 [K15365]
* PIAS4 (123633827): E3 SUMO-protein ligase PIAS4 [K16065; EC 2.3.2.27]
* SYCP3 (123639383): synaptonemal complex protein 3 [K19528]
* RBBP8 (123621485): DNA endonuclease RBBP8 [K20773; EC 3.1.-.-]
* ABRAXAS1 (123627238): BRCA1-A complex subunit Abraxas [K20774]
* 123636650: BRCA1-A complex subunit Abraxas [K20774]
* UIMC1 (123623471): BRCA1-A complex subunit RAP80 [K20775]
* BABAM1 (123639290): BRISC and BRCA1-A complex member 1 [K20776]
* RNF168 (123630434): E3 ubiquitin-protein ligase RNF168 isoform X1 [K20779; EC 2.3.2.31]
* MDC1 (123631694): mediator of DNA damage checkpoint protein 1 [K20780]
* TP53BP1 (123630387): TP53-binding protein 1 isoform X1 [K20915]
* NSMCE2 (123645007): E3 SUMO-protein ligase NSE2 [K22756; EC 2.3.2.-]
* FIGNL1 (123647349): fidgetin-like protein 1 [K22766; EC 5.6.2.-]
* SMC5 (123646549): structural maintenance of chromosomes protein 5 [K22803]
* SMC6 (123636613): structural maintenance of chromosomes protein 6 [K22804]
* SPIDR (123645021): DNA repair-scaffolding protein [K22806]
* NSMCE1 (123632504): non-structural maintenance of chromosomes element 1 homolog [K22817; EC 2.3.2.27]
* NSMCE3 (123644693): non-structural maintenance of chromosomes element 3 [K22823]
* NSMCE4A (123649830): non-structural maintenance of chromosomes element 4 [K22825]
* ZSWIM7 (123650569): zinc finger SWIM domain-containing protein 7 [K25770]
